Organism: Fragaria vesca
Source: MapMan bin assignment (PLAZA 5.0)

Genes assigned to this bin (1):
- FvH4_6g37280

MapMan bin: Coenzyme metabolism > tetrapyrrol biosynthesis > 5-aminolevulinic acid formation > glutamyl-tRNA reductase regulation > regulatory factor (GluTRBP)
Identifier: 7.12.1.3.2
Parent bin: Coenzyme metabolism > tetrapyrrol biosynthesis > 5-aminolevulinic acid formation > glutamyl-tRNA reductase regulation
